# Ascorbate and aldarate metabolism - Streptomyces drozdowiczii
KEGG pathway sdrz00053
Organism: Streptomyces drozdowiczii (Prokaryotes > Bacteria > Actinomycetota > Streptomyces)
Genes are placed on KEGG's reference pathway by orthology. The organism may not use every step.
Class: Metabolism > Carbohydrate metabolism

Reactions
UDP-glucose => UDP-glucuronate. UDP-glucose + H2O + 2 NAD+ <=> UDP-glucuronate + 2 NADH + 2 H+ (R00286, EC 1.1.1.22). Catalysed by UDPglucose 6-dehydrogenase: NEH16_19395.
L-Ribulose 5-phosphate <=> D-Xylulose 5-phosphate (R05850, EC 5.1.3.4). Catalysed by L-ribulose-5-phosphate 4-epimerase: araD (NEH16_27355).
L-Galactose => L-Galactono-1,4-lactone. L-Galactose + NAD+ <=> L-Galactono-1,4-lactone + NADH + H+ (R07675, EC 1.1.1.122). Catalysed by D-threo-aldose 1-dehydrogenase: NEH16_02550.
D-Glucuronolactone <=> D-Glucarate. D-Glucuronolactone + NAD+ + 2 H2O <=> D-Glucarate + NADH + H+ (R02957, EC 1.2.1.3). Catalysed by aldehyde dehydrogenase (NAD+): NEH16_11715, NEH16_17470, NEH16_25480.
D-Glucarate <=> 5-Dehydro-4-deoxy-D-glucarate. D-Glucarate <=> 5-Dehydro-4-deoxy-D-glucarate + H2O (R02752, EC 4.2.1.40). Catalysed by glucarate dehydratase: NEH16_25570, NEH16_30565.
5-Dehydro-4-deoxy-D-glucarate <=> 2,5-Dioxopentanoate. 5-Dehydro-4-deoxy-D-glucarate <=> 2,5-Dioxopentanoate + H2O + CO2 (R02279, EC 4.2.1.41). Catalysed by 5-dehydro-4-deoxyglucarate dehydratase: NEH16_24655.
2,5-Dioxopentanoate <=> 2-Oxoglutarate. 2,5-Dioxopentanoate + NADP+ + H2O <=> 2-Oxoglutarate + NADPH + H+ (R00264, EC 1.2.1.3). Catalysed by aldehyde dehydrogenase (NAD+): NEH16_11715, NEH16_17470, NEH16_25480.
D-Glucarate <=> 2-Dehydro-3-deoxy-D-glucarate. D-Glucarate <=> 2-Dehydro-3-deoxy-D-glucarate + H2O (R08056, EC 4.2.1.40). Catalysed by glucarate dehydratase: NEH16_25570, NEH16_30565.
D-Galacturonate => D-Galactaro-1,5-lactone. D-Galacturonate + NAD+ <=> D-Galactaro-1,5-lactone + NADH + H+ (R10841, EC 1.1.1.203). Catalysed by uronate dehydrogenase: NEH16_24650.
